A KEGG organism pathway
Organism: Echinicola strongylocentroti (Prokaryotes > Bacteria > Bacteroidota > Echinicola)
Projected from a reference pathway through KEGG orthologs, so not all of it need apply to this organism.

[Reactions]
epsilon-Caprolactone => 6-Hydroxyhexanoic acid. epsilon-Caprolactone + H2O <=> 6-Hydroxyhexanoic acid (R03751, EC 3.1.1.17). Catalysed by gluconolactonase: DN752_02175, DN752_08135.
6-Hydroxyhexanoic acid => Adipate semialdehyde. 6-Hydroxyhexanoic acid + NADP+ <=> Adipate semialdehyde + NADPH + H+ (R05231, EC 1.1.1.2). Catalysed by alcohol dehydrogenase (NADP+): DN752_00195.
(3S)-3-Hydroxyadipyl-CoA => 3-Oxoadipyl-CoA. (3S)-3-Hydroxyadipyl-CoA + NAD+ <=> 3-Oxoadipyl-CoA + NADH + H+ (R06941, EC 1.1.1.157, 1.1.1.35). Catalysed by 3-hydroxyacyl-CoA dehydrogenase: DN752_09105.

The pathway described above: Caprolactam degradation - Echinicola strongylocentroti
KEGG pathway est00930
Class: Metabolism > Xenobiotics biodegradation and metabolism
